A KEGG organism pathway
Organism: Enterococcus cecorum (Prokaryotes > Bacteria > Bacilli > Enterococcus)
The steps and any description are KEGG's general ones. This genome's genes are matched to them by orthology.

Reaction sequence 1 (genes listed for only part of it)
Step 1: Pyruvate => (R)-2-Methylmalate. Reaction R07399. No gene is listed for this step.
Step 2: (R)-2-Methylmalate <=> 2-Methylmaleate. (R)-2-Methylmalate <=> 2-Methylmaleate + H2O (R03896, EC 4.2.1.35). Catalysed by 3-isopropylmalate/(R)-2-methylmalate dehydratase large subunit: leuC (NCTC12421_01779); 3-isopropylmalate/(R)-2-methylmalate dehydratase small subunit: leuD (NCTC12421_01778).
Step 3: 2-Methylmaleate <=> D-erythro-3-Methylmalate. 2-Methylmaleate + H2O <=> D-erythro-3-Methylmalate (R03898, EC 4.2.1.35). Catalysed by 3-isopropylmalate/(R)-2-methylmalate dehydratase large subunit: leuC; 3-isopropylmalate/(R)-2-methylmalate dehydratase small subunit: leuD.
Step 4: D-erythro-3-Methylmalate <=> 2-Oxobutanoate. 2-Oxobutanoate + CO2 + NADH + H+ <=> D-erythro-3-Methylmalate + NAD+ (R00994, EC 1.1.1.85). Catalysed by 3-isopropylmalate dehydrogenase: leuB_1 (NCTC12421_01780).

Further reactions
  Pyruvate => (S)-2-Acetolactate. (S)-2-Acetolactate + CO2 <=> 2 Pyruvate (R00226, EC 2.2.1.6). Catalysed by acetolactate synthase I/II/III large subunit: budB (NCTC12421_00477), ilvB (NCTC12421_01541); acetolactate synthase I/III small subunit: ilvH (NCTC12421_01540).
  (S)-2-Acetolactate => (R)-Acetoin. (S)-2-Acetolactate <=> (R)-Acetoin + CO2 (R02948, EC 4.1.1.5). Catalysed by acetolactate decarboxylase: aldC (NCTC12421_00476).

The pathway described above: C5-Branched dibasic acid metabolism - Enterococcus cecorum
KEGG pathway ecec00660
Class: Metabolism > Carbohydrate metabolism
